A KEGG organism pathway
Organism: Lactococcus formosensis (Prokaryotes > Bacteria > Bacilli > Lactococcus)
Genes are placed on KEGG's reference pathway by orthology. The organism may not use every step.
Only part of this genome's gene assignments is listed here.

Genes:
LMK00_01990: undecaprenyl/decaprenyl-phosphate alpha-N-acetylglucosaminyl 1-phosphate transferase [K02851; EC 2.7.8.33, 2.7.8.35]

The pathway described above: O-Antigen repeat unit biosynthesis - Lactococcus formosensis
KEGG pathway lfo00542
Class: Metabolism > Glycan biosynthesis and metabolism

O-antigen is a repetitive glycan polymer synthesized as the most variable part in the lipopolysaccharide (LPS) biosynthesis (map00541). Structural diversity of O-antigen repeat units results from genetic diversity as summarized here for completely sequenced Escherichia coli genomes, many of which are for pathogenic strains.
